Organism: Drosophila melanogaster

Inferred computationally, by protein orthology, from the curated human pathway; names of forms and residue numbers follow that pathway's proteins.

Steps:

1. DAG stimulates protein kinase C-delta
3 ATP [cytosol] + PKC-delta/epsilon [cytosol] → 3 ADP [cytosol] + Phospho-PKC-delta/epsilon [plasma membrane]
Catalysed by: PKC-delta/epsilon [cytosol], diacylglycerol-dependent, calcium-independent serine/threonine kinase activity (EC 2.7.11.13)
Positive regulators: DAG [plasma membrane]
Where:
  PKC-delta/epsilon = any of PRKCD (Pkcdelta), PRKCE (Pkc98E)
  Phospho-PKC-delta/epsilon = any of p-T507,S645,S664-PRKCD(1-676) (Pkcdelta), p-T566,T710,S729-PRKCE (Pkc98E)
  p-T507,S645,S664-PRKCD(1-676) (Pkcdelta): with O-phospho-L-threonine at 507, O-phospho-L-serine at 645, O-phospho-L-serine at 664
  p-T566,T710,S729-PRKCE (Pkc98E): with O-phospho-L-threonine at 566, O-phospho-L-threonine at 710, O-phospho-L-serine at 729
  DAG = 1,2-diacyl-sn-glycerol
Evidence (PubMed): 16678913, 11749377
Follows, from another pathway: PI(4,5)P2 is hydrolysed to I(1,4,5)P3 and DAG by cytosolic PLC[2] at the plasma membrane; PI(4,5)P2 is hydrolysed to I(1,4,5)P3 and DAG by tethered PLC[1] at the plasma membrane
Leads on, in another pathway, to: Hydrolysis of PC to PA by PLD

Participating genes (sub-pathways included) (32): ACXA, ACXB, ACXC, ACXD, ACXE, Ac13E, Ac3, Ac76E, Ac78C, CG12069, CG17528, CG31960, CG32301, CG32305, CG43373, Gprk1, Pde1c, Pka-C1, Pka-C2, Pka-R1, Pka-R2, Pkc53E, Pkc98E, Pkcdelta, TpnC25D, TpnC4, TpnC41C, TpnC47D, TpnC73F, azot, inaC, rut

Pathway: DAG and IP3 signaling
Reactome R-DME-1489509

Part of: Intracellular signaling by second messengers
Child pathways:
- CaM pathway

Evidence (PubMed): 16260143